A KEGG organism pathway
Organism: Rhodococcus jostii (Prokaryotes > Bacteria > Actinomycetota > Rhodococcus)
Projected from a reference pathway through KEGG orthologs, so not all of it need apply to this organism.

## Reactions
Benzoylacetyl-CoA => Acetyl-CoA + Benzoyl-CoA. Benzoylacetyl-CoA + CoA <=> Benzoyl-CoA + Acetyl-CoA (R05506, EC 2.3.1.16). Catalysed by acetyl-CoA acyltransferase: RHA1_ro06853, RHA1_ro05543, RHA1_ro10318, RHA1_ro11185, RHA1_ro02294, RHA1_ro05064, RHA1_ro03951.
Ethylbenzene => cis-1,2-Dihydro-3-ethylcatechol. Ethylbenzene + Oxygen + NADH + H+ <=> cis-1,2-Dihydro-3-ethylcatechol + NAD+ (R05440, EC 1.14.12.-). Catalysed by ethylbenzene dioxygenase subunit alpha: etbAa1 (RHA1_ro10133), etbAa2 (RHA1_ro10143); ethylbenzene dioxygenase subunit beta: etbAb1 (RHA1_ro10134), etbAb2 (RHA1_ro10144); ethylbenzene dioxygenase ferredoxin component: etbAc (RHA1_ro10145).
3-Ethylcatechol => 2-Hydroxy-6-oxo-octa-2,4-dienoate. 3-Ethylcatechol + Oxygen <=> 2-Hydroxy-6-oxo-octa-2,4-dienoate + H+ (R05416, EC 1.13.11.-). Catalysed by 2,3-dihydroxyethylbenzene 1,2-dioxygenase: etbC (RHA1_ro10135).
2-Hydroxy-6-oxo-octa-2,4-dienoate => 2-Hydroxy-2,4-pentadienoate + Propanoate. 2-Hydroxy-6-oxo-octa-2,4-dienoate + H2O <=> 2-Hydroxy-2,4-pentadienoate + Propanoate (R05366, EC 3.7.1.-). Catalysed by 2-hydroxy-6-oxo-octa-2,4-dienoate hydrolase: etbD1 (RHA1_ro08044), etbD2 (RHA1_ro10146).

This pathway is Ethylbenzene degradation - Rhodococcus jostii.
KEGG pathway rha00642
Class: Metabolism > Xenobiotics biodegradation and metabolism
